One subsystem of 2126346.6 (emmamglass/ProbioticsAndWomensHealth), a genome-scale metabolic model of Peterkaempfera bronchialis: 11 reactions and 13 genes.
The model file names no subsystems; reactions are grouped by the subsystem or pathway that their identifiers have in BiGG, VMH, KEGG or MetaCyc, so a group may be only a fragment of its pathway.
Identifiers like pjd:Pjdr2_1472 are KEGG genes, often of other species, which seem to stand in for this genome's matching genes.

1. 1,3,4,6-Tetrachloro-1,4-cyclohexadiene chlorohydrolase, EC 3.8.1.5
   1,3,4,6-Tetrachloro-1,4-cyclohexadiene + H2O <=> H+ + Cl- + 2,4,5-Trichloro-2,5-cyclohexadiene-1-ol  (cytosol)
   Genes: pjd:Pjdr2_1472 or mrm:A7982_13493

2. LINB2-RXN, EC 3.8.1.5
   2,4,5-Trichloro-2,5-cyclohexadiene-1-ol + H2O <=> Cl- + 2,5-Dichloro-2,5-cyclohexadiene-1,4-diol + H+  (cytosol)
   Genes: pjd:Pjdr2_1472 or mrm:A7982_13493

3. beta-hexachlorocyclohexane halidohydrolase, EC 3.8.1.5
   beta-BHC + H2O <=> beta-2,3,4,5,6-Pentachlorocyclohexanol + H+ + Cl-  (cytosol)
   Genes: pjd:Pjdr2_1472 or mrm:A7982_13493

4. beta-2,3,4,5,6-Pentachlorocyclohexanol halidohydrolase, EC 3.8.1.5
   H2O + beta-2,3,4,5,6-Pentachlorocyclohexanol <=> beta-2,3,5,6-Tetrachloro-1,4-cyclohexanediol + H+ + Cl-  (cytosol)
   Genes: pjd:Pjdr2_1472 or mrm:A7982_13493

5. Chloroacetic acid halidohydrolase, EC 3.8.1.2, 3.8.1.3
   H2O + Chloroacetic acid <=> H+ + Cl- + Glycolate  (cytosol)
   Genes: stri:C7M71_023970 or mff:MFFC18_14860 or bcep:APZ15_36080 or actw:F7P10_23695 or stri:C7M71_002460

6. 4-carboxymethylenebut-2-en-4-olide lactonohydrolase, EC 3.1.1.45
   trans-4-Carboxymethylenebut-2-en-4-olide + H2O <=> Maleylacetate + H+  (cytosol)
   Genes: pbf:CFX0092_B0158 or stri:C7M71_029145 or pbf:CFX0092_A0902 or stri:C7M71_003025 or tra:Trad_0582

7. 4-Carboxymethylenebut-2-en-4-olide lactonohydrolase, EC 3.1.1.45
   4-Carboxymethylenebut-2-en-4-olide + H2O <=> H+ + Maleylacetate  (cytosol)
   Genes: pbf:CFX0092_B0158 or stri:C7M71_029145 or pbf:CFX0092_A0902 or stri:C7M71_003025 or tra:Trad_0582

8. 4-carboxymethylenebut-2-en-4-olide lactonohydrolase, EC 3.1.1.45
   2,5-Dichloro-carboxymethylenebut-2-en-4-olide + H2O => 2,5-Dichloro-4-oxohex-2-enedioate + H+  (cytosol)
   Genes: pbf:CFX0092_B0158 or stri:C7M71_029145 or pbf:CFX0092_A0902 or stri:C7M71_003025 or tra:Trad_0582

9. 2,3,5-trichlorodienelactone lactonohydrolase, EC 3.1.1.45
   2,3,5-Trichlorodienelactone + H2O => 2,3,5-Trichloromaleylacetate + H+  (cytosol)
   Genes: pbf:CFX0092_B0158 or stri:C7M71_029145 or pbf:CFX0092_A0902 or stri:C7M71_003025 or tra:Trad_0582

10. Protoanemonin lactonohydrolase, EC 3.1.1.45
   Protoanemonin + H2O <=> cis-Acetylacrylate + H+  (cytosol)
   Genes: pbf:CFX0092_B0158 or stri:C7M71_029145 or pbf:CFX0092_A0902 or stri:C7M71_003025 or tra:Trad_0582

11. Benzene-1,2,4-triol:oxygen 1,2-oxidoreductase (decyclizing), EC 1.13.11.37
   Hydroxyquinol + O2 => 2 H+ + Maleylacetate  (cytosol)
   Genes: stri:C7M71_022705

Genes: pjd:Pjdr2_1472, mrm:A7982_13493, pbf:CFX0092_B0158, stri:C7M71_029145, pbf:CFX0092_A0902, stri:C7M71_003025, tra:Trad_0582, stri:C7M71_023970, mff:MFFC18_14860, bcep:APZ15_36080, actw:F7P10_23695, stri:C7M71_002460, stri:C7M71_022705

Subsystem: Chlorocyclohexane and chlorobenzene degradation